EMBL GEMs Bifidobacterium aesculapii DSM 26737: Glutamate metabolism
Organism: Bifidobacterium aesculapii DSM 26737
3 reactions and 4 genes.
The model file names no subsystems; reactions are grouped by the subsystem or pathway that their identifiers have in BiGG, VMH, KEGG or MetaCyc, so a group may be only a fragment of its pathway.

reaction | equation | compartment | EC | gene rule | PMID
GLNS: Glutamine synthetase | ATP + L-Glutamate + Ammonium -> ADP + L-Glutamine + H+ + Phosphate | cytosol | 6.3.1.2 | WP_055427132.1 | -
GLUSy: Glutamate synthase (NADPH) | 2-Oxoglutarate + L-Glutamine + H+ + NADPH -> 2 L-Glutamate + NADP+ | cytosol | 1.4.1.13 | WP_055428121.1 and WP_055428122.1 | -
GLUDy: Glutamate dehydrogenase (NADP) | L-Glutamate + H2O + NADP+ <-> 2-Oxoglutarate + H+ + NADPH + Ammonium | cytosol | 1.4.1.4 | WP_055426664.1 | -